Tetrahydrofolate biosynthesis in Haploplasma axanthum

Class: Cofactor biosynthesis. Proteins placed by automatic annotation (unreviewed entries).

Other members. Genes: dfrA (NCTC10138_01201, A0A449BEG1)
